Nitrogen metabolism in Bipolaris maydis C5

Class: Energy metabolism. Proteins placed by automatic annotation (unreviewed entries).

Member: glutamate synthase (NADH) (EC 1.4.1.14). Genes: COCHEDRAFT_1145008 (M2UHK0)
  2 L-glutamate + NAD(+) = L-glutamine + 2-oxoglutarate + NADH + H(+) [RHEA:13753]
